# Glycolysis / Gluconeogenesis - Tenacibaculum maritimum
KEGG pathway tmar00010
Organism: Tenacibaculum maritimum (Prokaryotes > Bacteria > Bacteroidota > Tenacibaculum)
The steps and any description are KEGG's general ones. This genome's genes are matched to them by orthology.
Class: Metabolism > Carbohydrate metabolism

Glycolysis is the process of converting glucose into pyruvate and generating small amounts of ATP (energy) and NADH (reducing power). It is a central pathway that produces important precursor metabolites: six-carbon compounds of glucose-6P and fructose-6P and three-carbon compounds of glycerone-P, glyceraldehyde-3P, glycerate-3P, phosphoenolpyruvate, and pyruvate. Acetyl-CoA, another important precursor metabolite, is produced by oxidative decarboxylation of pyruvate. When the enzyme genes of this pathway are examined in completely sequenced genomes, the reaction steps of three-carbon compounds from glycerone-P to pyruvate form a conserved core module, which is found in almost all organisms and which sometimes contains operon structures in bacterial genomes. Gluconeogenesis is a synthesis pathway of glucose from noncarbohydrate precursors. It is essentially a reversal of glycolysis with minor variations of alternative paths.

## Gluconeogenesis, oxaloacetate => fructose-6P (module M00003, complete in this genome)
1) Oxaloacetate => Phosphoenolpyruvate. ATP + Oxaloacetate <=> ADP + Phosphoenolpyruvate + CO2 (R00341, EC 4.1.1.49). Catalysed by phosphoenolpyruvate carboxykinase (ATP): pck (MARIT_0656).
2) Phosphoenolpyruvate <=> 2-Phospho-D-glycerate. 2-Phospho-D-glycerate <=> Phosphoenolpyruvate + H2O (R00658, EC 4.2.1.11). Catalysed by enolase 1/2/3: eno (MARIT_2337).
3) 2-Phospho-D-glycerate <=> 3-Phospho-D-glycerate (R01518, EC 5.4.2.12). Catalysed by 2,3-bisphosphoglycerate-independent phosphoglycerate mutase: gpmI (MARIT_0409).
4) 3-Phospho-D-glycerate <=> 3-Phospho-D-glyceroyl phosphate. ATP + 3-Phospho-D-glycerate <=> ADP + 3-Phospho-D-glyceroyl phosphate (R01512, EC 2.7.2.3). Catalysed by phosphoglycerate kinase: pgk (MARIT_3100).
5) 3-Phospho-D-glyceroyl phosphate <=> D-Glyceraldehyde 3-phosphate. D-Glyceraldehyde 3-phosphate + Orthophosphate + NAD+ <=> 3-Phospho-D-glyceroyl phosphate + NADH + H+ (R01061, EC 1.2.1.12). Catalysed by glyceraldehyde 3-phosphate dehydrogenase (phosphorylating): gapA2 (MARIT_1882), gapA (MARIT_1242).
6) D-Glyceraldehyde 3-phosphate <=> Glycerone phosphate (R01015, EC 5.3.1.1). Catalysed by triosephosphate isomerase (TIM): tpiA (MARIT_2484).
7) Glycerone phosphate + D-Glyceraldehyde 3-phosphate <=> D-Fructose 1,6-bisphosphate. D-Fructose 1,6-bisphosphate <=> Glycerone phosphate + D-Glyceraldehyde 3-phosphate (R01068, EC 4.1.2.13). Catalysed by fructose-bisphosphate aldolase, class II: fbaA (MARIT_2642).
8) D-Fructose 1,6-bisphosphate => D-Fructose 6-phosphate. D-Fructose 1,6-bisphosphate + H2O <=> D-Fructose 6-phosphate + Orthophosphate (R00762, EC 3.1.3.11). Catalysed by fructose-1,6-bisphosphatase I: fbp (MARIT_3106).

## Pyruvate oxidation, pyruvate => acetyl-CoA (module M00307, complete in this genome)
1) Pyruvate + Thiamin diphosphate => 2-(alpha-Hydroxyethyl)thiamine diphosphate. Pyruvate + Thiamin diphosphate <=> 2-(alpha-Hydroxyethyl)thiamine diphosphate + CO2 (R00014, EC 1.2.4.1). Catalysed by pyruvate dehydrogenase E1 component subunit alpha: pdhA (MARIT_2043); pyruvate dehydrogenase E1 component subunit beta: pdhB (MARIT_2861).
2) 2-(alpha-Hydroxyethyl)thiamine diphosphate + Enzyme N6-(lipoyl)lysine <=> [Dihydrolipoyllysine-residue acetyltransferase] S-acetyldihydrolipoyllysine + Thiamin diphosphate (R03270, EC 1.2.4.1). Catalysed by pyruvate dehydrogenase E1 component subunit alpha: pdhA; pyruvate dehydrogenase E1 component subunit beta: pdhB.
3) [Dihydrolipoyllysine-residue acetyltransferase] S-acetyldihydrolipoyllysine <=> Acetyl-CoA + Enzyme N6-(dihydrolipoyl)lysine. Acetyl-CoA + Enzyme N6-(dihydrolipoyl)lysine <=> CoA + [Dihydrolipoyllysine-residue acetyltransferase] S-acetyldihydrolipoyllysine (R02569, EC 2.3.1.12). Catalysed by pyruvate dehydrogenase E2 component (dihydrolipoyllysine-residue acetyltransferase): pdhC (MARIT_2044).
* Alternative to steps 1-3: Pyruvate => Acetyl-CoA. Pyruvate + CoA + NAD+ <=> Acetyl-CoA + CO2 + NADH + H+ (R00209, EC 1.2.1.104). Catalysed by pyruvate dehydrogenase E1 component subunit alpha: pdhA; pyruvate dehydrogenase E1 component subunit beta: pdhB; dihydrolipoyl dehydrogenase: lpdA (MARIT_2062), lpd (MARIT_0782); pyruvate dehydrogenase E2 component (dihydrolipoyllysine-residue acetyltransferase): pdhC.
4) Enzyme N6-(dihydrolipoyl)lysine <=> Enzyme N6-(lipoyl)lysine. Enzyme N6-(dihydrolipoyl)lysine + NAD+ <=> Enzyme N6-(lipoyl)lysine + NADH + H+ (R07618, EC 1.8.1.4). Catalysed by dihydrolipoyl dehydrogenase: lpdA, lpd.

## Glycolysis (Embden-Meyerhof pathway), glucose => pyruvate (module M00001, partly present)
1) alpha-D-Glucose => alpha-D-Glucose 6-phosphate. Reaction R01786 or R02189 or R09085. No gene is listed for this step.
2) alpha-D-Glucose 6-phosphate <=> D-Fructose 6-phosphate (R13199, EC 5.3.1.9). Catalysed by glucose-6-phosphate isomerase: pgi (MARIT_0192).
3) D-Fructose 6-phosphate => D-Fructose 1,6-bisphosphate. ATP + D-Fructose 6-phosphate <=> ADP + D-Fructose 1,6-bisphosphate (R00756, EC 2.7.1.11). Catalysed by 6-phosphofructokinase 1: pfkA (MARIT_1241).
4) D-Fructose 1,6-bisphosphate <=> Glycerone phosphate + D-Glyceraldehyde 3-phosphate. Reaction R01068 (fbaA), as in step 7 of module M00003.
5) Glycerone phosphate <=> D-Glyceraldehyde 3-phosphate. Reaction R01015 (tpiA), as in step 6 of module M00003.
6) D-Glyceraldehyde 3-phosphate <=> 3-Phospho-D-glyceroyl phosphate. Reaction R01061 (gapA2, gapA), as in step 5 of module M00003.
7) 3-Phospho-D-glyceroyl phosphate <=> 3-Phospho-D-glycerate. Reaction R01512 (pgk), as in step 4 of module M00003.
8) 3-Phospho-D-glycerate <=> 2-Phospho-D-glycerate. Reaction R01518 (gpmI), as in step 3 of module M00003.
9) 2-Phospho-D-glycerate <=> Phosphoenolpyruvate. Reaction R00658 (eno), as in step 2 of module M00003.
10) Phosphoenolpyruvate => Pyruvate. ATP + Pyruvate <=> ADP + Phosphoenolpyruvate (R00200, EC 2.7.1.40). Catalysed by pyruvate kinase: pykA (MARIT_0338).

## Further reactions
* alpha-D-Glucose 6-phosphate <=> beta-D-Glucose 6-phosphate (R02739, EC 5.3.1.9). Catalysed by glucose-6-phosphate isomerase: pgi.
* alpha-D-Glucose 6-phosphate <=> beta-D-Fructose 6-phosphate (R02740, EC 5.3.1.9). Catalysed by glucose-6-phosphate isomerase: pgi.
* Acetate => Acetyl-CoA. ATP + Acetate + CoA <=> AMP + Diphosphate + Acetyl-CoA (R00235, EC 6.2.1.1). Catalysed by acetyl-CoA synthetase: acs (MARIT_1369).
* Acetaldehyde <=> Acetate. Acetaldehyde + NAD+ + H2O <=> Acetate + NADH + H+ (R00710, EC 1.2.1.3). Catalysed by aldehyde dehydrogenase (NAD+): aldH (MARIT_0525).
* Acetaldehyde <=> Acetate. Acetaldehyde + NADP+ + H2O <=> Acetate + NADPH + H+ (R00711, EC 1.2.1.-). Catalysed by aldehyde dehydrogenase: aldB (MARIT_1914).
* Ethanol <=> Acetaldehyde. Ethanol + NADP+ <=> Acetaldehyde + NADPH + H+ (R00746, EC 1.1.1.2). Catalysed by alcohol/geraniol dehydrogenase (NADP+): yjgB (MARIT_1822).
* D-Glucose 1-phosphate => alpha-D-Glucose. D-Glucose 1-phosphate + H2O <=> alpha-D-Glucose + Orthophosphate (R00947, EC 3.1.3.10). Catalysed by glucose-1-phosphatase: MARIT_1618.
* D-Glucose 1-phosphate <=> alpha-D-Glucose 6-phosphate (R00959, EC 5.4.2.2). Catalysed by phosphoglucomutase: pgcA (MARIT_1478).

## Modules complete in this genome
* Glycolysis, core module involving three-carbon compounds (M00002)
* Gluconeogenesis, oxaloacetate => fructose-6P (M00003)
* Pyruvate oxidation, pyruvate => acetyl-CoA (M00307)
